# RNA degradation - Flavobacterium pallidum
KEGG pathway fpal03018
Organism: Flavobacterium pallidum (Prokaryotes > Bacteria > Bacteroidota > Flavobacterium)
Genes are placed on KEGG's reference pathway by orthology. The organism may not use every step.
Class: Genetic Information Processing > Folding, sorting and degradation

The correct processing, quality control and turnover of cellular RNA molecules are critical to many aspects in the expression of genetic information. In eukaryotes, two major pathways of mRNA decay exist and both pathways are initiated by poly(A) shortening of the mRNA. In the 5' to 3' pathway, this is followed by decapping which then permits the 5' to 3' exonucleolytic degradation of transcripts. In the 3' to 5' pathway, the exosome, a large multisubunit complex, plays a key role. The exosome exists in archaeal cells, too. In bacteria, endoribonuclease E, a key enzyme involved in RNA decay and processing, organizes a protein complex called degradosome. RNase E or R interacts with the phosphate-dependent exoribonuclease polynucleotide phosphorylase, DEAD-box helicases, and additional factors in the RNA-degrading complex.

[Genes]
* HYN49_00480: phosphopyruvate hydratase [K01689; EC 4.2.1.11]
* HYN49_01245: polyribonucleotide nucleotidyltransferase [K00962; EC 2.7.7.8]
* HYN49_12510: RNA helicase [K11927; EC 5.6.2.7]
* HYN49_12275: DEAD/DEAH box helicase [K11927; EC 5.6.2.7]
* rnr (HYN49_03830): ribonuclease R [K12573; EC 3.1.13.1]
* HYN49_09810: ATP-dependent RNA helicase [K05592; EC 5.6.2.7]
* recQ (HYN49_07140): DNA helicase RecQ [K03654; EC 5.6.2.4]
* HYN49_14975: RecQ family ATP-dependent DNA helicase [K03654; EC 5.6.2.4]
* HYN49_12010: transcription termination factor Rho [K03628]
* rny (HYN49_14915): ribonuclease Y [K18682; EC 3.1.-.-]
* pfkA (HYN49_11190): 6-phosphofructokinase [K00850; EC 2.7.1.11]
* HYN49_10820: molecular chaperone DnaK [K04043]
* groL (HYN49_01195): chaperonin GroEL [K04077; EC 5.6.1.7]
* ppk1 (HYN49_14065): polyphosphate kinase 1 [K00937; EC 2.7.4.1]
